Methylamine degradation in Desulfamplus magnetovallimortis

Class: One-carbon metabolism. Proteins placed by automatic annotation (unreviewed entries).

Other members. Genes: MTBBW1_400007 (A0A1W1HGL0), MTBBW1_760064 (A0A1W1HJF9)
